EMBL GEMs Caldanaerobius polysaccharolyticus DSM 13641: Methylglyoxal Metabolism
Organism: Caldanaerobius polysaccharolyticus DSM 13641
3 reactions and 3 genes.
The model file names no subsystems; reactions are grouped by the subsystem or pathway that their identifiers have in BiGG, VMH, KEGG or MetaCyc, so a group may be only a fragment of its pathway.

reaction | equation | compartment | EC | gene rule | PMID
GLYOX: Hydroxyacylglutathione hydrolase | H2O + (R)-S-Lactoylglutathione -> Reduced glutathione + H+ + D-Lactate | cytosol | 3.1.2.6 | WP_026487135.1 | -
MGSA: Methylglyoxal synthase | Dihydroxyacetone phosphate -> Methylglyoxal + Phosphate | cytosol | 4.2.3.3 | WP_026485712.1 (can also be spontaneous) | -
ALR2: Aldose reductase (methylglyoxal) | H+ + Methylglyoxal + Nicotinamide adenine dinucleotide phosphate - reduced -> Acetol + Nicotinamide adenine dinucleotide phosphate | cytosol | 1.1.1.- | WP_026486294.1 | -

Genes: WP_026486294.1, WP_026487135.1, WP_026485712.1